Lipoprotein biosynthesis (signal peptide cleavage) in Flavobacterium sufflavum

Class: Protein modification. Proteins placed by automatic annotation (unreviewed entries).

Other members. Genes: lspA (EOD40_03200, A0A437KZT4)
